Styrene degradation - Aromatoleum bremense
KEGG pathway abre00643
Organism: Aromatoleum bremense (Prokaryotes > Bacteria > Betaproteobacteria > Aromatoleum)
Projected from a reference pathway through KEGG orthologs, so not all of it need apply to this organism.
Class: Metabolism > Xenobiotics biodegradation and metabolism

Reactions:
4-Fumarylacetoacetate => Fumarate + Acetoacetate. Acetoacetate + Fumarate <=> 4-Fumarylacetoacetate + H2O (R01364, EC 3.7.1.2). Catalysed by fumarylacetoacetate (FAA) hydrolase: pbN1_19900.
2-Hydroxy-6-oxoocta-2,4,7-trienoate => Acrylic acid + 2-Hydroxy-2,4-pentadienoate. 2-Hydroxy-6-oxoocta-2,4,7-trienoate + H2O <=> 2-Hydroxy-2,4-pentadienoate + Acrylic acid (R05362, EC 3.7.1.9). Catalysed by 2-hydroxymuconate-semialdehyde hydrolase: pbN1_20610.
(S)-2-Phenyloxirane <=> Phenylacetaldehyde (R10697, EC 5.3.99.7). Catalysed by styrene-oxide isomerase: pbN1_00250.
